KBase model GCF_000022385.1: Pentose phosphate pathway
Organism: Saccharolobus islandicus L.S.2.15
13 reactions and 14 genes.
The model file names no subsystems; reactions are grouped by the subsystem or pathway that their identifiers have in BiGG, VMH, KEGG or MetaCyc, so a group may be only a fragment of its pathway.

1. beta-D-Glucose:NAD+ 1-oxoreductase (rxn01108_c0), EC 1.1.1.118, 1.1.1.47
   NAD + beta-D-Glucose <=> NADH + H+ + Gluconolactone  (cytosol)
   Genes: LS215_RS12585 and LS215_RS12380 and LS215_RS11590

2. beta-D-Glucose:NADP+ 1-oxoreductase (rxn01109_c0), EC 1.1.1.119, 1.1.1.47
   NADP + beta-D-Glucose <=> NADPH + H+ + Gluconolactone  (cytosol)
   Genes: LS215_RS12585 and LS215_RS12380 and LS215_RS11590

3. D-Glucono-1,5-lactone lactonohydrolase (rxn01107_c0), EC 3.1.1.17
   H2O + Gluconolactone => H+ + GLCN  (cytosol)
   Genes: LS215_RS13820

4. D-gluconate hydro-lyase (2-dehydro-3-deoxy-D-gluconate-forming) (rxn01121_c0), EC 4.2.1.140, 4.2.1.39
   GLCN => H2O + 2-keto-3-deoxygluconate  (cytosol)
   Genes: LS215_RS11615 and LS215_RS14020 and LS215_RS12600

5. ATP:2-dehydro-3-deoxy-D-gluconate 6-phosphotransferase (rxn01123_c0), EC 2.7.1.178, 2.7.1.45
   ATP + 2-keto-3-deoxygluconate <=> ADP + H+ + 2-Keto-3-deoxy-6-phosphogluconate  (cytosol)
   Genes: kdgK

6. 2-dehydro-3-deoxy-D-gluconate-6-phosphate D-glyceraldehyde-3-phosphate-lyase (rxn03884_c0), EC 4.1.2.-, 4.1.2.14
   2-Keto-3-deoxy-6-phosphogluconate => Pyruvate + Glyceraldehyde3-phosphate  (cytosol)

7. Sedoheptulose-7-phosphate:D-glyceraldehyde-3-phosphate glycolaldehyde transferase (rxn01200_c0), EC 2.2.1.1
   Glyceraldehyde3-phosphate + Sedoheptulose7-phosphate <=> ribose-5-phosphate + D-Xylulose5-phosphate  (cytosol)
   Genes: LS215_RS09625 or LS215_RS09630

8. ATP:D-ribose 5-phosphotransferase (rxn00772_c0), EC 2.7.1.15
   ATP + D-Ribose <=> ADP + H+ + ribose-5-phosphate  (cytosol)
   Genes: LS215_RS01310 and rbsK

9. ATP:D-ribose-5-phosphate diphosphotransferase (rxn00770_c0), EC 2.7.6.1
   ATP + ribose-5-phosphate <=> AMP + H+ + PRPP  (cytosol)
   Genes: prs

10. D-arabino-hex-3-ulose-6-phosphate formaldehyde-lyase (D-ribulose-5-phosphate-forming) (rxn03643_c0), EC 4.1.2.43
   Formaldehyde + D-Ribulose5-phosphate <=> D-arabino-6-Phospho-hex-3-ulose  (cytosol)
   Genes: LS215_RS10430

11. Deoxyribokinase (rxn01987_c0), EC 2.7.1.15
   ADP + H+ + deoxyribose-5-phosphate <=> ATP + Thyminose  (cytosol)
   Genes: LS215_RS01310 and rbsK

12. D-ribose-5-phosphate aldose-ketose-isomerase (rxn00777_c0), EC 5.3.1.6
   D-Ribulose5-phosphate => ribose-5-phosphate  (cytosol)

13. sedoheptulose-7-phosphate:D-glyceraldehyde-3-phosphate glyceronetransferase (rxn01333_c0), EC 2.2.1.2
   D-fructose-6-phosphate + D-Erythrose4-phosphate => Glyceraldehyde3-phosphate + Sedoheptulose7-phosphate  (cytosol)